# Glycerolipid metabolism - Listeria ivanovii subsp. ivanovii PAM 55
KEGG pathway liv00561
Organism: Listeria ivanovii subsp. ivanovii PAM 55 (Prokaryotes > Bacteria > Bacilli > Listeria)
The steps and any description are KEGG's general ones. This genome's genes are matched to them by orthology.
Class: Metabolism > Lipid metabolism

## Reactions
1-Acyl-sn-glycerol 3-phosphate => Phosphatidate. Phosphatidate + CoA <=> 1-Acyl-sn-glycerol 3-phosphate + Acyl-CoA (R02241, EC 2.3.1.51). Catalysed by 1-acyl-sn-glycerol-3-phosphate acyltransferase: LIV_1613.
Glycerol => sn-Glycerol 3-phosphate. ATP + Glycerol <=> ADP + sn-Glycerol 3-phosphate (R00847, EC 2.7.1.30). Catalysed by glycerol kinase: LIV_0979, LIV_1494.
1,2-Diacyl-sn-glycerol => Phosphatidate. ATP + 1,2-Diacyl-sn-glycerol <=> ADP + Phosphatidate (R02240, EC 2.7.1.107). Catalysed by diacylglycerol kinase (ATP): LIV_1730.
Diglucosyldiacylglycerol => Glycerophosphoglycoglycerolipid. Phosphatidylglycerol + Diglucosyldiacylglycerol <=> 1,2-Diacyl-sn-glycerol + Glycerophosphoglycoglycerolipid (R05081, EC 2.7.8.20). Catalysed by lipoteichoic acid synthase: LIV_0869.
1,2-Diacyl-sn-glycerol => 1,2-Diacyl-3-alpha-D-glucosyl-sn-glycerol. UDP-glucose + 1,2-Diacyl-sn-glycerol <=> UDP + 1,2-Diacyl-3-alpha-D-glucosyl-sn-glycerol (R10850, EC 2.4.1.337). Catalysed by 1,2-diacylglycerol 3-alpha-glucosyltransferase: LIV_2469.
alpha-Kojibiosyldiacylglycerol => Glycerophosphoglycoglycerolipid. Phosphatidylglycerol + alpha-Kojibiosyldiacylglycerol <=> 1,2-Diacyl-sn-glycerol + Glycerophosphoglycoglycerolipid (R10849, EC 2.7.8.20). Catalysed by lipoteichoic acid synthase: LIV_0869.
Glycerone => Glycerone phosphate. Phosphoenolpyruvate + Glycerone <=> Pyruvate + Glycerone phosphate (R01012, EC 2.7.1.121). Catalysed by phosphoenolpyruvate---glycerone phosphotransferase subunit DhaK: LIV_2621; phosphoenolpyruvate---glycerone phosphotransferase subunit DhaL: LIV_2622; phosphoenolpyruvate---glycerone phosphotransferase subunit DhaM: LIV_2623.
D-Glycerate => 2-Phospho-D-glycerate. D-Glycerate + ATP <=> 2-Phospho-D-glycerate + ADP (R08572, EC 2.7.1.165). Catalysed by glycerate 2-kinase: LIV_2765.
Acyl-[acyl-carrier protein] => Acyl phosphate. Acyl-[acyl-carrier protein] + Orthophosphate <=> Acyl phosphate + Acyl-carrier protein (R12240, EC 2.3.1.274). Catalysed by phosphate acyltransferase: plsX (LIV_1785).
